Organism: Eubacterium maltosivorans. Proteins placed by automatic annotation (unreviewed entries).

Sub-pathway: biotin from 7,8-diaminononanoate
Step 1 of 2: dethiobiotin synthase (EC 6.3.3.3). Genes: bioD (CPZ25_003750, A0A4P9C6Z6)
  (7R,8S)-7,8-diammoniononanoate + CO2 + ATP = (4R,5S)-dethiobiotin + ADP + phosphate + 3 H(+) [RHEA:15805]
  (7R,8S)-8-amino-7-(carboxyamino)nonanoate + ATP = (4R,5S)-dethiobiotin + ADP + phosphate + H(+) [RHEA:63684]
Step 2 of 2: biotin synthase (EC 2.8.1.6). Genes: bioB (CPZ25_003755, A0A4P9C790)
  (4R,5S)-dethiobiotin + (sulfur carrier)-SH + 2 reduced [2Fe-2S]-[ferredoxin] + 2 S-adenosyl-L-methionine = (sulfur carrier)-H + biotin + 2 5'-deoxyadenosine + 2 L-methionine + 2 oxidized [2Fe-2S]-[ferredoxin] [RHEA:22060]

Pathway: biotin biosynthesis (cofactor biosynthesis) in Eubacterium maltosivorans.
